Chorismate biosynthesis in Limnohabitans planktonicus II-D5

Class: Metabolic intermediate biosynthesis. Proteins placed by automatic annotation (unreviewed entries).

Sub-pathway: chorismate from D-erythrose 4-phosphate and phosphoenolpyruvate
Step 1 of 7: 3-deoxy-7-phosphoheptulonate synthase (EC 2.5.1.54). Genes: H663_012965 (A0A2T7UC53), H663_004675 (A0A2T7UGR2)
  D-erythrose 4-phosphate + phosphoenolpyruvate + H2O = 7-phospho-2-dehydro-3-deoxy-D-arabino-heptonate + phosphate [RHEA:14717]
Step 2 of 7: 3-dehydroquinate synthase (EC 4.2.3.4). Genes: aroB (H663_014945, A0A2T7UB94)
  7-phospho-2-dehydro-3-deoxy-D-arabino-heptonate = 3-dehydroquinate + phosphate [RHEA:21968]
Step 3 of 7: 3-dehydroquinate dehydratase (EC 4.2.1.10). Genes: aroQ (H663_006110, A0A2T7UFU9)
  3-dehydroquinate = 3-dehydroshikimate + H2O [RHEA:21096]
Step 4 of 7: shikimate dehydrogenase (NADP(+)) (EC 1.1.1.25). Genes: H663_020450 (A0A2T7SR86), aroE (H663_008265, A0A2T7UF40)
  shikimate + NADP(+) = 3-dehydroshikimate + NADPH + H(+) [RHEA:17737]
Step 5 of 7: shikimate kinase (EC 2.7.1.71). Genes: aroK (H663_016460, A0A2T7UAC0), aroK (H663_014950, A0A2T7UBB4)
  shikimate + ATP = 3-phosphoshikimate + ADP + H(+) [RHEA:13121]
Step 6 of 7: 3-phosphoshikimate 1-carboxyvinyltransferase (EC 2.5.1.19). Genes: aroA (H663_013555, A0A2T7UBU8)
  3-phosphoshikimate + phosphoenolpyruvate = 5-O-(1-carboxyvinyl)-3-phosphoshikimate + phosphate [RHEA:21256]
Step 7 of 7: chorismate synthase (EC 4.2.3.5). Genes: aroC (H663_006125, A0A2T7UFU8)
  5-O-(1-carboxyvinyl)-3-phosphoshikimate = chorismate + phosphate [RHEA:21020]
